A KEGG organism pathway
Organism: Candidatus Gullanella endobia (Prokaryotes > Bacteria > Enterobacteria > Gullanella)
The steps and any description are KEGG's general ones. This genome's genes are matched to them by orthology.

Genes:
ompC (FVIR_GE00183): Outer membrane protein C precursor [K09475]
cydA (FVIR_GE00518): Cytochrome bd-I ubiquinol oxidase subunit 1 [K00425; EC 7.1.1.7]
cydB (FVIR_GE00519): Cytochrome bd-I ubiquinol oxidase subunit 2 [K00426; EC 7.1.1.7]
cydX (FVIR_GE00520): Cytochrome bd-I ubiquinol oxidase subunit X [K00424; EC 7.1.1.7]

Name of this pathway: Two-component system - Candidatus Gullanella endobia
KEGG pathway ged02020
Class: Environmental Information Processing > Signal transduction
